# DNA replication - Synechococcus elongatus PCC 7942 = FACHB-805
KEGG pathway syf03030
Organism: Synechococcus elongatus PCC 7942 = FACHB-805 (Prokaryotes > Bacteria > Cyanobacteriota > Synechococcus)
The steps and any description are KEGG's general ones. This genome's genes are matched to them by orthology.
Class: Genetic Information Processing > Replication and repair

[Genes]
* Synpcc7942_0251: Exonuclease [K02342; EC 2.7.7.7]
* Synpcc7942_2199: DNA polymerase III, alpha subunit / Intein [K02337; EC 2.7.7.7]
* Synpcc7942_0570: DNA polymerase III, alpha subunit / Intein [K02337; EC 2.7.7.7]
* Synpcc7942_0912: DNA polymerase III, tau subunit [K02343; EC 2.7.7.7]
* Synpcc7942_0094: DNA polymerase III, delta prime subunit [K02341; EC 2.7.7.7]
* Synpcc7942_0405: DNA polymerase III, delta subunit [K02340; EC 2.7.7.7]
* Synpcc7942_0001: DNA polymerase III, beta subunit [K02338; EC 2.7.7.7]
* Synpcc7942_1325: primary replicative DNA helicase [K02314; EC 5.6.2.3]
* Synpcc7942_1292: DNA primase [K02316; EC 2.7.7.101]
* Synpcc7942_0301: single-strand binding protein [K03111]
* Synpcc7942_2183: RNase HI [K03469; EC 3.1.26.4]
* Synpcc7942_0879: RNase HII [K03470; EC 3.1.26.4]
* Synpcc7942_0277: DNA ligase, NAD-dependent [K01972; EC 6.5.1.2]
